Organism: Carica papaya
Source: PlantRegMap
Method: promoter scan with the factor's binding motif, no further support

Genes with the motif in their promoter (427):
evm.TU.contig_26744, evm.TU.contig_29215, evm.TU.contig_30864, evm.TU.contig_31191, evm.TU.contig_31811, evm.TU.contig_31983, evm.TU.contig_32995, evm.TU.contig_32999, evm.TU.contig_33471, evm.TU.contig_33573, evm.TU.contig_33822, evm.TU.contig_33845, evm.TU.contig_34218, evm.TU.contig_35177, evm.TU.contig_35658, evm.TU.contig_36397, evm.TU.contig_36484, evm.TU.contig_36731, evm.TU.contig_36927, evm.TU.contig_37181, evm.TU.contig_37877, evm.TU.contig_38472, evm.TU.contig_39194, evm.TU.contig_39355, evm.TU.contig_40192,
evm.TU.contig_40239, evm.TU.contig_40706, evm.TU.contig_40955, evm.TU.contig_41002, evm.TU.contig_41122, evm.TU.contig_41999, evm.TU.contig_42778, evm.TU.contig_42883, evm.TU.contig_43469, evm.TU.contig_43902, evm.TU.contig_44017, evm.TU.contig_44623, evm.TU.contig_45319, evm.TU.contig_47546, evm.TU.supercontig_0.106, evm.TU.supercontig_0.132, evm.TU.supercontig_0.150, evm.TU.supercontig_0.199, evm.TU.supercontig_0.80, evm.TU.supercontig_1.157, evm.TU.supercontig_1.200, evm.TU.supercontig_1.207, evm.TU.supercontig_1.230, evm.TU.supercontig_1.375, evm.TU.supercontig_1.57,
evm.TU.supercontig_10.107, evm.TU.supercontig_10.11, evm.TU.supercontig_10.160, evm.TU.supercontig_10.221, evm.TU.supercontig_10.228, evm.TU.supercontig_10.29, evm.TU.supercontig_10.31, evm.TU.supercontig_101.1, evm.TU.supercontig_102.28, evm.TU.supercontig_103.92, evm.TU.supercontig_1046.4, evm.TU.supercontig_106.29, evm.TU.supercontig_106.33, evm.TU.supercontig_106.5, evm.TU.supercontig_106.55, evm.TU.supercontig_108.32, evm.TU.supercontig_108.70, evm.TU.supercontig_109.35, evm.TU.supercontig_109.37, evm.TU.supercontig_11.121, evm.TU.supercontig_11.127, evm.TU.supercontig_11.148, evm.TU.supercontig_110.6, evm.TU.supercontig_112.51, evm.TU.supercontig_1153.1,
evm.TU.supercontig_116.43, evm.TU.supercontig_118.22, evm.TU.supercontig_118.34, evm.TU.supercontig_119.50, evm.TU.supercontig_119.61, evm.TU.supercontig_119.67, evm.TU.supercontig_12.177, evm.TU.supercontig_12.190, evm.TU.supercontig_12.246, evm.TU.supercontig_12.83, evm.TU.supercontig_1213.3, evm.TU.supercontig_122.46, evm.TU.supercontig_123.1, evm.TU.supercontig_123.32, evm.TU.supercontig_1264.2, evm.TU.supercontig_127.16, evm.TU.supercontig_129.73, evm.TU.supercontig_13.169, evm.TU.supercontig_13.219, evm.TU.supercontig_13.282, evm.TU.supercontig_13.290, evm.TU.supercontig_130.27, evm.TU.supercontig_131.20, evm.TU.supercontig_132.3, evm.TU.supercontig_133.25,
evm.TU.supercontig_1364.3, evm.TU.supercontig_139.65, evm.TU.supercontig_139.72, evm.TU.supercontig_14.143, evm.TU.supercontig_14.146, evm.TU.supercontig_14.2, evm.TU.supercontig_14.27, evm.TU.supercontig_14.3, evm.TU.supercontig_140.48, evm.TU.supercontig_144.13, evm.TU.supercontig_1456.1, evm.TU.supercontig_146.16, evm.TU.supercontig_148.23, evm.TU.supercontig_149.18, evm.TU.supercontig_15.108, evm.TU.supercontig_15.134, evm.TU.supercontig_15.75, evm.TU.supercontig_150.26, evm.TU.supercontig_151.3, evm.TU.supercontig_151.53, evm.TU.supercontig_152.63, evm.TU.supercontig_157.16, evm.TU.supercontig_16.113, evm.TU.supercontig_16.16, evm.TU.supercontig_16.59,
evm.TU.supercontig_160.9, evm.TU.supercontig_1629.1, evm.TU.supercontig_165.40, evm.TU.supercontig_165.52, evm.TU.supercontig_166.20, evm.TU.supercontig_166.35, evm.TU.supercontig_166.38, evm.TU.supercontig_167.14, evm.TU.supercontig_167.9, evm.TU.supercontig_169.24, evm.TU.supercontig_17.216, evm.TU.supercontig_17.48, evm.TU.supercontig_170.17, evm.TU.supercontig_170.29, evm.TU.supercontig_170.30, evm.TU.supercontig_170.50, evm.TU.supercontig_171.15, evm.TU.supercontig_171.9, evm.TU.supercontig_176.10, evm.TU.supercontig_178.2, evm.TU.supercontig_179.32, evm.TU.supercontig_179.5, evm.TU.supercontig_18.209, evm.TU.supercontig_18.227, evm.TU.supercontig_18.5,
evm.TU.supercontig_18.97, evm.TU.supercontig_182.27, evm.TU.supercontig_182.28, evm.TU.supercontig_183.2, evm.TU.supercontig_184.3, evm.TU.supercontig_187.11, evm.TU.supercontig_187.18, evm.TU.supercontig_188.24, evm.TU.supercontig_189.10, evm.TU.supercontig_189.9, evm.TU.supercontig_19.101, evm.TU.supercontig_19.139, evm.TU.supercontig_19.178, evm.TU.supercontig_19.230, evm.TU.supercontig_19.231, evm.TU.supercontig_19.36, evm.TU.supercontig_19.38, evm.TU.supercontig_19.85, evm.TU.supercontig_19.95, evm.TU.supercontig_19.96, evm.TU.supercontig_190.6, evm.TU.supercontig_192.18, evm.TU.supercontig_1926.1, evm.TU.supercontig_1947.1, evm.TU.supercontig_198.7,
evm.TU.supercontig_2.179, evm.TU.supercontig_2.212, evm.TU.supercontig_2.234, evm.TU.supercontig_2.275, evm.TU.supercontig_2.278, evm.TU.supercontig_2.329, evm.TU.supercontig_2.383, evm.TU.supercontig_2.406, evm.TU.supercontig_2.409, evm.TU.supercontig_20.108, evm.TU.supercontig_20.117, evm.TU.supercontig_20.3, evm.TU.supercontig_20.84, evm.TU.supercontig_201.2, evm.TU.supercontig_202.11, evm.TU.supercontig_207.18, evm.TU.supercontig_21.10, evm.TU.supercontig_212.15, evm.TU.supercontig_22.50, evm.TU.supercontig_22.53, evm.TU.supercontig_22.70, evm.TU.supercontig_2228.3, evm.TU.supercontig_223.18, evm.TU.supercontig_223.21, evm.TU.supercontig_223.8,
evm.TU.supercontig_228.2, evm.TU.supercontig_229.7, evm.TU.supercontig_23.78, evm.TU.supercontig_231.10, evm.TU.supercontig_233.12, evm.TU.supercontig_2388.3, evm.TU.supercontig_24.62, evm.TU.supercontig_246.9, evm.TU.supercontig_247.4, evm.TU.supercontig_25.101, evm.TU.supercontig_25.137, evm.TU.supercontig_25.143, evm.TU.supercontig_25.3, evm.TU.supercontig_25.52, evm.TU.supercontig_25.90, evm.TU.supercontig_258.3, evm.TU.supercontig_258.7, evm.TU.supercontig_26.14, evm.TU.supercontig_26.158, evm.TU.supercontig_26.80, evm.TU.supercontig_262.1, evm.TU.supercontig_2637.1, evm.TU.supercontig_266.4, evm.TU.supercontig_27.102, evm.TU.supercontig_27.170,
evm.TU.supercontig_27.217, evm.TU.supercontig_27.251, evm.TU.supercontig_27.57, evm.TU.supercontig_271.5, evm.TU.supercontig_2750.2, evm.TU.supercontig_28.118, evm.TU.supercontig_281.1, evm.TU.supercontig_2834.1, evm.TU.supercontig_29.117, evm.TU.supercontig_29.15, evm.TU.supercontig_29.48, evm.TU.supercontig_29.53, evm.TU.supercontig_3.149, evm.TU.supercontig_3.207, evm.TU.supercontig_3.248, evm.TU.supercontig_3.319, evm.TU.supercontig_3.364, evm.TU.supercontig_3.503, evm.TU.supercontig_30.42, evm.TU.supercontig_30.54, evm.TU.supercontig_32.108, evm.TU.supercontig_32.112, evm.TU.supercontig_32.126, evm.TU.supercontig_32.130, evm.TU.supercontig_32.72,
evm.TU.supercontig_33.131, evm.TU.supercontig_33.150, evm.TU.supercontig_33.16, evm.TU.supercontig_33.17, evm.TU.supercontig_33.27, evm.TU.supercontig_334.2, evm.TU.supercontig_34.125, evm.TU.supercontig_34.30, evm.TU.supercontig_34.90, evm.TU.supercontig_35.55, evm.TU.supercontig_35.62, evm.TU.supercontig_350.2, evm.TU.supercontig_3513.1, evm.TU.supercontig_354.2, evm.TU.supercontig_3566.1, evm.TU.supercontig_357.8, evm.TU.supercontig_36.203, evm.TU.supercontig_36.73, evm.TU.supercontig_36.85, evm.TU.supercontig_37.168, evm.TU.supercontig_37.54, evm.TU.supercontig_37.73, evm.TU.supercontig_370.7, evm.TU.supercontig_372.3, evm.TU.supercontig_386.7,
evm.TU.supercontig_39.41, evm.TU.supercontig_4.129, evm.TU.supercontig_4.145, evm.TU.supercontig_4.180, evm.TU.supercontig_4.190, evm.TU.supercontig_40.6, evm.TU.supercontig_40.7, evm.TU.supercontig_40.8, evm.TU.supercontig_403.4, evm.TU.supercontig_4082.1, evm.TU.supercontig_41.31, evm.TU.supercontig_41.9, evm.TU.supercontig_425.3, evm.TU.supercontig_43.35, evm.TU.supercontig_43.98, evm.TU.supercontig_44.121, evm.TU.supercontig_45.50, evm.TU.supercontig_458.2, evm.TU.supercontig_458.3, evm.TU.supercontig_46.13, evm.TU.supercontig_46.17, evm.TU.supercontig_46.70, evm.TU.supercontig_46.78, evm.TU.supercontig_48.116, evm.TU.supercontig_48.136,
evm.TU.supercontig_48.14, evm.TU.supercontig_48.6, evm.TU.supercontig_49.120, evm.TU.supercontig_49.141, evm.TU.supercontig_49.143, evm.TU.supercontig_49.33, evm.TU.supercontig_49.47, evm.TU.supercontig_5.248, evm.TU.supercontig_5.249, evm.TU.supercontig_5.50, evm.TU.supercontig_5.56, evm.TU.supercontig_5.85, evm.TU.supercontig_51.119, evm.TU.supercontig_51.78, evm.TU.supercontig_514.2, evm.TU.supercontig_52.102, evm.TU.supercontig_52.148, evm.TU.supercontig_52.74, evm.TU.supercontig_53.109, evm.TU.supercontig_53.130, evm.TU.supercontig_53.14, evm.TU.supercontig_53.93, evm.TU.supercontig_533.2, evm.TU.supercontig_54.69, evm.TU.supercontig_55.144,
evm.TU.supercontig_56.18, evm.TU.supercontig_56.92, evm.TU.supercontig_57.20, evm.TU.supercontig_57.87, evm.TU.supercontig_573.2, evm.TU.supercontig_58.110, evm.TU.supercontig_58.8, evm.TU.supercontig_59.1, evm.TU.supercontig_59.138, evm.TU.supercontig_604.1, evm.TU.supercontig_608.1, evm.TU.supercontig_61.25, evm.TU.supercontig_61.33, evm.TU.supercontig_62.173, evm.TU.supercontig_63.11, evm.TU.supercontig_63.18, evm.TU.supercontig_63.26, evm.TU.supercontig_63.32, evm.TU.supercontig_631.5, evm.TU.supercontig_64.67, evm.TU.supercontig_65.120, evm.TU.supercontig_65.18, evm.TU.supercontig_65.19, evm.TU.supercontig_65.57, evm.TU.supercontig_65.86,
evm.TU.supercontig_68.16, evm.TU.supercontig_68.32, evm.TU.supercontig_69.13, evm.TU.supercontig_69.48, evm.TU.supercontig_69.57, evm.TU.supercontig_697.1, evm.TU.supercontig_7.163, evm.TU.supercontig_7.17, evm.TU.supercontig_7.199, evm.TU.supercontig_7.43, evm.TU.supercontig_70.100, evm.TU.supercontig_70.28, evm.TU.supercontig_70.87, evm.TU.supercontig_72.25, evm.TU.supercontig_72.48, evm.TU.supercontig_73.24, evm.TU.supercontig_73.52, evm.TU.supercontig_73.84, evm.TU.supercontig_731.1, evm.TU.supercontig_74.27, evm.TU.supercontig_74.4, evm.TU.supercontig_74.73, evm.TU.supercontig_748.2, evm.TU.supercontig_750.1, evm.TU.supercontig_76.59,
evm.TU.supercontig_77.47, evm.TU.supercontig_77.6, evm.TU.supercontig_77.74, evm.TU.supercontig_79.36, evm.TU.supercontig_79.47, evm.TU.supercontig_8.155, evm.TU.supercontig_8.188, evm.TU.supercontig_8.211, evm.TU.supercontig_8.56, evm.TU.supercontig_80.10, evm.TU.supercontig_80.54, evm.TU.supercontig_80.66, evm.TU.supercontig_801.2, evm.TU.supercontig_81.144, evm.TU.supercontig_81.3, evm.TU.supercontig_81.61, evm.TU.supercontig_82.19, evm.TU.supercontig_83.83, evm.TU.supercontig_85.112, evm.TU.supercontig_85.132, evm.TU.supercontig_85.29, evm.TU.supercontig_85.46, evm.TU.supercontig_86.17, evm.TU.supercontig_86.3, evm.TU.supercontig_86.44,
evm.TU.supercontig_87.34, evm.TU.supercontig_87.9, evm.TU.supercontig_898.2, evm.TU.supercontig_9.135, evm.TU.supercontig_9.236, evm.TU.supercontig_9.256, evm.TU.supercontig_90.18, evm.TU.supercontig_90.4, evm.TU.supercontig_94.2, evm.TU.supercontig_942.1, evm.TU.supercontig_95.23, evm.TU.supercontig_95.27, evm.TU.supercontig_95.57, evm.TU.supercontig_953.5, evm.TU.supercontig_96.55, evm.TU.supercontig_96.73, evm.TU.supercontig_97.14, evm.TU.supercontig_97.68, evm.TU.supercontig_99.11, evm.TU.supercontig_99.23, evm.TU.supercontig_997.2, gevm.TU.contig_25364.2, gevm.TU.contig_25364.5, gevm.TU.contig_28352.2, gevm.TU.contig_31024.1,
gevm.TU.contig_33457.2, gevm.TU.contig_34179.2

Regulon: evm.TU.supercontig_19.148 targets
